# Tryptophan metabolism - Bombus pyrosoma
KEGG pathway bpyo00380
Organism: Bombus pyrosoma (Eukaryotes > Animals > Insects > Hymenoptera)
Derived from the reference map by orthology, which does not show that the pathway is active here.
Class: Metabolism > Amino acid metabolism

Melatonin biosynthesis, animals, tryptophan => serotonin => melatonin (module M00037, partly present):
1. L-Tryptophan => 5-Hydroxy-L-tryptophan. Tetrahydrobiopterin + L-Tryptophan + Oxygen <=> 5-Hydroxy-L-tryptophan + Dihydrobiopterin + H2O (R01814, EC 1.14.16.4). Catalysed by tryptophan 5-monooxygenase: Trhn (122569193).
2. 5-Hydroxy-L-tryptophan => Serotonin. 5-Hydroxy-L-tryptophan <=> Serotonin + CO2 (R02701, EC 4.1.1.28). Catalysed by aromatic-L-amino-acid/L-tryptophan decarboxylase: 122573414, Ddc (122573606).
3. Serotonin => N-Acetylserotonin. Reaction R02911. No gene is listed for this step.
4. N-Acetylserotonin => Melatonin. Reaction R03130. No gene is listed for this step.

Further reactions:
  L-Tryptophan => L-Formylkynurenine. L-Tryptophan + Oxygen <=> L-Formylkynurenine (R00678, EC 1.13.11.11). Catalysed by tryptophan 2,3-dioxygenase: vermilion (122575907).
  L-Formylkynurenine => L-Kynurenine. L-Formylkynurenine + H2O <=> Formate + L-Kynurenine (R01959, EC 3.5.1.9). Catalysed by arylformamidase: KFase (122571209).
  L-Kynurenine => 3-Hydroxy-L-kynurenine. L-Kynurenine + Oxygen + NADPH + H+ <=> 3-Hydroxy-L-kynurenine + NADP+ + H2O (R01960, EC 1.14.13.9). Catalysed by kynurenine 3-monooxygenase: cn (122566563).
  L-Tryptophan => Tryptamine. L-Tryptophan <=> Tryptamine + CO2 (R00685, EC 4.1.1.105, 4.1.1.28). Catalysed by aromatic-L-amino-acid/L-tryptophan decarboxylase: 122573414, Ddc.
  3-Hydroxyanthranilate => Cinnavalininate. 2 3-Hydroxyanthranilate + 4 Oxygen <=> Cinnavalininate + 2 Superoxide + 2 Hydrogen peroxide + 2 H+ (R02670, EC 1.11.1.6). Catalysed by catalase: Cat (122568667).
  Indole-3-acetaldehyde => Indole-3-acetate. Indole-3-acetaldehyde + NAD+ + H2O <=> Indole-3-acetate + NADH + H+ (R02678, EC 1.2.1.3). Catalysed by aldehyde dehydrogenase (NAD+): Aldh (122570023), 122577193; aldehyde dehydrogenase family 7 member A1: Aldh7A1 (122570890).
  Formylanthranilate => Anthranilate. Formylanthranilate + H2O <=> Formate + Anthranilate (R00988, EC 3.5.1.9). Catalysed by arylformamidase: KFase.
  L-Kynurenine => 4-(2-Aminophenyl)-2,4-dioxobutanoate. L-Kynurenine + 2-Oxoglutarate <=> 4-(2-Aminophenyl)-2,4-dioxobutanoate + L-Glutamate (R01956, EC 2.6.1.7). Catalysed by kynurenine---oxoglutarate transaminase / cysteine-S-conjugate beta-lyase / glutamine---phenylpyruvate transaminase: Kyat (122565840); kynurenine/2-aminoadipate aminotransferase: 122565849, 122567376.
  3-Hydroxy-L-kynurenine => 4-(2-Amino-3-hydroxyphenyl)-2,4-dioxobutanoate. 3-Hydroxy-L-kynurenine + 2-Oxoglutarate <=> 4-(2-Amino-3-hydroxyphenyl)-2,4-dioxobutanoate + L-Glutamate (R04171, EC 2.6.1.7). Catalysed by kynurenine---oxoglutarate transaminase / cysteine-S-conjugate beta-lyase / glutamine---phenylpyruvate transaminase: Kyat; kynurenine/2-aminoadipate aminotransferase: 122565849, 122567376.
  3-Hydroxykynurenamine => 4,8-Dihydroxyquinoline. 3-Hydroxykynurenamine + Oxygen <=> 4,8-Dihydroxyquinoline + Ammonia + Hydrogen peroxide (R04907, EC 1.4.3.4). Catalysed by monoamine oxidase: 122573732.
  2-Oxoadipate => Glutaryl-CoA. 2-Oxoadipate + CoA + NAD+ <=> Glutaryl-CoA + CO2 + NADH + H+ (R01933, EC 1.2.1.-). Catalysed by dihydrolipoyl dehydrogenase: 122573854; 2-oxoglutarate dehydrogenase E2 component (dihydrolipoamide succinyltransferase): 122567576; 2-oxoadipate dehydrogenase E1 component: 122572120.
  Glutaryl-CoA => Crotonoyl-CoA. Glutaryl-CoA + Electron-transferring flavoprotein <=> Crotonoyl-CoA + Reduced electron-transferring flavoprotein + CO2 (R02488, EC 1.3.8.6). Catalysed by glutaryl-CoA dehydrogenase: 122572450.
  Crotonoyl-CoA => (S)-3-Hydroxybutanoyl-CoA. (S)-3-Hydroxybutanoyl-CoA <=> Crotonoyl-CoA + H2O (R03026, EC 4.2.1.17). Catalysed by enoyl-CoA hydratase: Echs1 (122576708); enoyl-CoA hydratase / long-chain 3-hydroxyacyl-CoA dehydrogenase: Mtpalpha (122572468).
  Acetoacetyl-CoA => Acetyl-CoA. 2 Acetyl-CoA <=> CoA + Acetoacetyl-CoA (R00238, EC 2.3.1.9). Catalysed by acetyl-CoA C-acetyltransferase: Acat1 (122570325), Acat2 (122574439).
  5-Hydroxy-N-formylkynurenine => 5-Hydroxykynurenine. 5-Hydroxy-N-formylkynurenine + H2O <=> 5-Hydroxykynurenine + Formate (R04911, EC 3.5.1.9). Catalysed by arylformamidase: KFase.
  5-Hydroxykynurenine => 5-Hydroxykynurenamine. 5-Hydroxykynurenamine + CO2 <=> 5-Hydroxykynurenine (R04909, EC 4.1.1.28). Catalysed by aromatic-L-amino-acid/L-tryptophan decarboxylase: 122573414, Ddc.
  5-Hydroxykynurenamine => 4,6-Dihydroxyquinoline. 5-Hydroxykynurenamine + H2O + Oxygen <=> 4,6-Dihydroxyquinoline + Ammonia + Hydrogen peroxide + H2O (R04908, EC 1.4.3.4). Catalysed by monoamine oxidase: 122573732.
  Serotonin => 5-Hydroxyindoleacetaldehyde. Serotonin + H2O + Oxygen <=> 5-Hydroxyindoleacetaldehyde + Ammonia + Hydrogen peroxide (R02908, EC 1.4.3.4). Catalysed by monoamine oxidase: 122573732.
  5-Hydroxyindoleacetaldehyde => 5-Hydroxyindoleacetate. 5-Hydroxyindoleacetaldehyde + NAD+ + H2O <=> 5-Hydroxyindoleacetate + H+ + NADH (R04903, EC 1.2.1.3). Catalysed by aldehyde dehydrogenase (NAD+): Aldh, 122577193; aldehyde dehydrogenase family 7 member A1: Aldh7A1.
  Tryptamine => Indole-3-acetaldehyde. Tryptamine + H2O + Oxygen <=> Indole-3-acetaldehyde + Ammonia + Hydrogen peroxide (R02173, EC 1.4.3.4). Catalysed by monoamine oxidase: 122573732.
